One subsystem of EMBL GEMs Solimonas soli DSM 21787, a genome-scale metabolic model of Solimonas soli DSM 21787: 3 reactions and 3 genes.
The model file names no subsystems; reactions are grouped by the subsystem or pathway that their identifiers have in BiGG, VMH, KEGG or MetaCyc, so a group may be only a fragment of its pathway.

1. Betaine-aldehyde dehydrogenase, EC 1.2.1.8
   Betaine aldehyde + H2O + NAD+ -> Glycine betaine + 2 H+ + NADH  (cytosol)
   Genes: WP_028080686.1

2. L-cysteine, EC 4.2.1.22
   Hydrogen sulfide + L-Serine -> L-Cysteine + H2O  (cytosol)
   Genes: WP_028079223.1

3. SER AL, EC 4.3.1.19
   L-Serine -> H+ + Pyruvate + Ammonia  (cytosol)
   Genes: WP_028080634.1

Subsystem: Glycine, serine and threonine metabolism